Organism: Inhella crocodyli. Proteins placed by automatic annotation (unreviewed entries).

Sub-pathway: N-formimidoyl-L-glutamate from L-histidine
Step 1 of 3: histidine ammonia-lyase (EC 4.3.1.3). Genes: hutH (EOD73_05610, A0A437LUC2)
  L-histidine = trans-urocanate + NH4(+) [RHEA:21232]
Step 2 of 3: urocanate hydratase (EC 4.2.1.49). Genes: hutU (EOD73_05605, A0A437LST8)
  4-imidazolone-5-propanoate = trans-urocanate + H2O [RHEA:13101]
Step 3 of 3: imidazolonepropionase (EC 3.5.2.7). Genes: hutI (EOD73_05595, A0A437LUE9)
  4-imidazolone-5-propanoate + H2O = N-formimidoyl-L-glutamate [RHEA:23660]

Pathway: L-histidine degradation into L-glutamate (amino-acid degradation) in Inhella crocodyli.
